Organism: Comamonas testosteroni. Proteins placed by automatic annotation (unreviewed entries).

Sub-pathway: sn-glycerol 3-phosphate from glycerol
Step 1 of 1: glycerol kinase (EC 2.7.1.30). Genes: glpK (DZC30_07020, A0A373FP45), glpK (NCTC10698_04913, A0A8B4SCA6)
  glycerol + ATP = sn-glycerol 3-phosphate + ADP + H(+) [RHEA:21644]

Pathway: glycerol degradation via glycerol kinase pathway (polyol metabolism) in Comamonas testosteroni.
